Pathway: Amino sugar and nucleotide sugar metabolism - Proteus penneri
KEGG pathway ppee00520
Organism: Proteus penneri (Prokaryotes > Bacteria > Enterobacteria > Proteus)
Genes are placed on KEGG's reference pathway by orthology. The organism may not use every step.
Only part of this genome's gene assignments is listed here.
Class: Metabolism > Glycan biosynthesis and metabolism

UDP-MurNAc biosynthesis, Fru-6P => UDP-MurNAc (module M00995, complete in this genome):
(1) D-Fructose 6-phosphate => D-Glucosamine 6-phosphate. L-Glutamine + D-Fructose 6-phosphate <=> L-Glutamate + D-Glucosamine 6-phosphate (R00768, EC 2.6.1.16). Catalysed by glutamine---fructose-6-phosphate transaminase (isomerizing): glmS (I6G31_09830).
(2) D-Glucosamine 6-phosphate <=> alpha-D-Glucosamine 1-phosphate. alpha-D-Glucosamine 1-phosphate <=> D-Glucosamine 6-phosphate (R02060, EC 5.4.2.10). Catalysed by phosphoglucosamine mutase: glmM (I6G31_07910).
(3) alpha-D-Glucosamine 1-phosphate => N-Acetyl-alpha-D-glucosamine 1-phosphate. Acetyl-CoA + alpha-D-Glucosamine 1-phosphate <=> CoA + N-Acetyl-alpha-D-glucosamine 1-phosphate (R05332, EC 2.3.1.157). Catalysed by bifunctional UDP-N-acetylglucosamine pyrophosphorylase / glucosamine-1-phosphate N-acetyltransferase: glmU (I6G31_09835).
(4) N-Acetyl-alpha-D-glucosamine 1-phosphate => UDP-N-acetyl-alpha-D-glucosamine. UTP + N-Acetyl-alpha-D-glucosamine 1-phosphate <=> Diphosphate + UDP-N-acetyl-alpha-D-glucosamine (R00416, EC 2.7.7.23). Catalysed by bifunctional UDP-N-acetylglucosamine pyrophosphorylase / glucosamine-1-phosphate N-acetyltransferase: glmU.
(5) UDP-N-acetyl-alpha-D-glucosamine => UDP-N-acetyl-3-(1-carboxyvinyl)-D-glucosamine. Phosphoenolpyruvate + UDP-N-acetyl-alpha-D-glucosamine <=> UDP-N-acetyl-3-(1-carboxyvinyl)-D-glucosamine + Orthophosphate (R00660, EC 2.5.1.7). Catalysed by UDP-N-acetylglucosamine 1-carboxyvinyltransferase: murA (I6G31_06755).
(6) UDP-N-acetyl-3-(1-carboxyvinyl)-D-glucosamine => UDP-N-acetylmuramate. UDP-N-acetylmuramate + NAD+ <=> UDP-N-acetyl-3-(1-carboxyvinyl)-D-glucosamine + NADH + H+ (R03191, EC 1.3.1.98). Catalysed by UDP-N-acetylmuramate dehydrogenase: murB (I6G31_09075). Alternatively: UDP-N-acetylmuramate + NADP+ <=> UDP-N-acetyl-3-(1-carboxyvinyl)-D-glucosamine + NADPH + H+ (R03192, EC 1.3.1.98). Catalysed by UDP-N-acetylmuramate dehydrogenase: murB.

UDP-Gal biosynthesis, Gal => UDP-Gal (module M00554, complete in this genome):
(1) alpha-D-Galactose => alpha-D-Galactose 1-phosphate. ATP + alpha-D-Galactose <=> ADP + alpha-D-Galactose 1-phosphate (R01092, EC 2.7.1.6). Catalysed by galactokinase: galK (I6G31_14760).
(2) alpha-D-Galactose 1-phosphate <=> UDP-alpha-D-galactose. UDP-glucose + alpha-D-Galactose 1-phosphate <=> D-Glucose 1-phosphate + UDP-alpha-D-galactose (R00955, EC 2.7.7.12). Catalysed by UDPglucose--hexose-1-phosphate uridylyltransferase: I6G31_14755.

UDP-GlcA/GalA biosynthesis, UDP-Glc => UDP-GlcA => UDP-GalA (module M00999, complete in this genome):
(1) UDP-glucose => UDP-glucuronate. UDP-glucose + H2O + 2 NAD+ <=> UDP-glucuronate + 2 NADH + 2 H+ (R00286, EC 1.1.1.22). Catalysed by UDPglucose 6-dehydrogenase: I6G31_09375.
(2) UDP-glucuronate <=> UDP-D-galacturonate (R01385, EC 5.1.3.6). Catalysed by UDP-glucuronate 4-epimerase: I6G31_17445.

UDP-Glc biosynthesis, Glc => UDP-Glc (module M00549, partly present):
(1) alpha-D-Glucose => alpha-D-Glucose 6-phosphate. Reaction R01786 or R02189.
(2) alpha-D-Glucose 6-phosphate <=> D-Glucose 1-phosphate. D-Glucose 1-phosphate <=> alpha-D-Glucose 6-phosphate (R00959, EC 5.4.2.2). Catalysed by phosphoglucomutase: pgm (I6G31_04375).
(3) D-Glucose 1-phosphate <=> UDP-glucose. UTP + D-Glucose 1-phosphate <=> Diphosphate + UDP-glucose (R00289, EC 2.7.7.9). Catalysed by UTP--glucose-1-phosphate uridylyltransferase: galU (I6G31_17440).

Further reactions:
1,6-Anhydro-N-acetyl-beta-muramate => N-Acetylmuramic acid 6-phosphate. ATP + 1,6-Anhydro-N-acetyl-beta-muramate + H2O <=> ADP + N-Acetylmuramic acid 6-phosphate (R12755, EC 2.7.1.170). Catalysed by anhydro-N-acetylmuramic acid kinase: anmK (I6G31_01600).
N-Acetyl-D-glucosamine => N-Acetyl-D-glucosamine 6-phosphate. ATP + N-Acetyl-D-glucosamine <=> ADP + N-Acetyl-D-glucosamine 6-phosphate (R01201, EC 2.7.1.59). Catalysed by N-acetylglucosamine kinase: nagK (I6G31_09760).
UDP-glucose <=> UDP-alpha-D-galactose (R00291, EC 5.1.3.2). Catalysed by UDP-glucose 4-epimerase: galE (I6G31_14750).
D-Glucosamine 6-phosphate => D-Fructose 6-phosphate. D-Glucosamine 6-phosphate + H2O <=> D-Fructose 6-phosphate + Ammonia (R00765, EC 3.5.99.6). Catalysed by glucosamine-6-phosphate deaminase: I6G31_04425.
UDP-N-acetyl-alpha-D-glucosamine <=> UDP-N-acetyl-D-mannosamine (R00420, EC 5.1.3.14). Catalysed by UDP-N-acetylglucosamine 2-epimerase (non-hydrolysing): wecB (I6G31_08405).
N-Acetyl-D-mannosamine => N-Acetyl-D-mannosamine 6-phosphate. ATP + N-Acetyl-D-mannosamine <=> ADP + N-Acetyl-D-mannosamine 6-phosphate (R02705, EC 2.7.1.60). Catalysed by N-acylmannosamine kinase: I6G31_10260.
N-Acetyl-D-mannosamine 6-phosphate <=> N-Acetyl-D-glucosamine 6-phosphate. N-Acetyl-D-glucosamine 6-phosphate <=> N-Acetyl-D-mannosamine 6-phosphate (R02087, EC 5.1.3.9). Catalysed by N-acylglucosamine-6-phosphate 2-epimerase: I6G31_10255.
N-Acetyl-D-glucosamine 6-phosphate => D-Glucosamine 6-phosphate. N-Acetyl-D-glucosamine 6-phosphate + H2O <=> D-Glucosamine 6-phosphate + Acetate (R02059, EC 3.5.1.25). Catalysed by N-acetylglucosamine-6-phosphate deacetylase: nagA (I6G31_04430).
N-Acetyl-D-glucosamine => N-Acetyl-D-glucosamine 6-phosphate. Protein N(pi)-phospho-L-histidine + N-Acetyl-D-glucosamine <=> Protein histidine + N-Acetyl-D-glucosamine 6-phosphate (R05199, EC 2.7.1.193). Catalysed by sugar PTS system EIIA component: crr (I6G31_15280); N-acetylglucosamine PTS system EIICBA or EIICB component: I6G31_04420.
Chitobiose => N-Acetyl-D-glucosamine. Chitobiose + H2O <=> 2 N-Acetyl-D-glucosamine (R00022, EC 3.2.1.52). Catalysed by beta-N-acetylhexosaminidase: nagZ (I6G31_02805).
N-Acetylmuramic acid 6-phosphate <=> N-Acetyl-D-glucosamine 6-phosphate. (R)-Lactate + N-Acetyl-D-glucosamine 6-phosphate <=> N-Acetylmuramic acid 6-phosphate + H2O (R08555, EC 4.2.1.126). Catalysed by N-acetylmuramic acid 6-phosphate etherase: murQ (I6G31_07530), murQ (I6G31_09570).
N-Acetylmuramate => N-Acetylmuramic acid 6-phosphate. N-Acetylmuramate + Protein N(pi)-phospho-L-histidine <=> N-Acetylmuramic acid 6-phosphate + Protein histidine (R08559, EC 2.7.1.192). Catalysed by sugar PTS system EIIA component: crr.
alpha-D-Glucose 6-phosphate <=> beta-D-Fructose 6-phosphate (R02740, EC 5.3.1.9). Catalysed by glucose-6-phosphate isomerase: pgi (I6G31_11345).
alpha-D-Glucose 6-phosphate <=> D-Fructose 6-phosphate (R13199, EC 5.3.1.9). Catalysed by glucose-6-phosphate isomerase: pgi.
D-Glucose 1-phosphate <=> ADP-glucose. ATP + D-Glucose 1-phosphate <=> Diphosphate + ADP-glucose (R00948, EC 2.7.7.27). Catalysed by glucose-1-phosphate adenylyltransferase: glgC (I6G31_00860).
D-Glucose 1-phosphate => dTDP-glucose. dTTP + D-Glucose 1-phosphate <=> Diphosphate + dTDP-glucose (R02328, EC 2.7.7.24). Catalysed by glucose-1-phosphate thymidylyltransferase: rfbA (I6G31_08390).
D-Fructose => D-Fructose 6-phosphate. ATP + D-Fructose <=> ADP + D-Fructose 6-phosphate (R00760, EC 2.7.1.4). Catalysed by fructokinase: I6G31_13460.
D-Glucose => alpha-D-Glucose 6-phosphate. Protein N(pi)-phospho-L-histidine + D-Glucose <=> Protein histidine + alpha-D-Glucose 6-phosphate (R02738, EC 2.7.1.199). Catalysed by sugar PTS system EIIA component: crr; glucose PTS system EIICB or EIICBA component: ptsG (I6G31_12885); maltose/glucose PTS system EIICB component: I6G31_10225.
N-Acetyl-D-galactosamine => N-Acetyl-D-galactosamine 6-phosphate. N-Acetyl-D-galactosamine + Protein N(pi)-phospho-L-histidine <=> N-Acetyl-D-galactosamine 6-phosphate + Protein histidine (R08366, EC 2.7.1.-). Catalysed by N-acetylgalactosamine PTS system EIIB component: I6G31_14100.
N-Acetyl-D-galactosamine 6-phosphate => D-Galactosamine 6-phosphate. N-Acetyl-D-galactosamine 6-phosphate + H2O <=> D-Galactosamine 6-phosphate + Acetate (R05168, EC 3.5.1.-). Catalysed by N-acetylgalactosamine-6-phosphate deacetylase: nagA (I6G31_14120).

Modules complete in this genome:
UDP-Gal biosynthesis, Gal => UDP-Gal (M00554)
UDP-GlcNAc biosynthesis, prokaryotes, Fru-6P => UDP-GlcNAc (M00909)
UDP-MurNAc biosynthesis, Fru-6P => UDP-MurNAc (M00995)
UDP-GlcA/GalA biosynthesis, UDP-Glc => UDP-GlcA => UDP-GalA (M00999)
